Pyridoxine 5'-phosphate biosynthesis in Oxalicibacterium flavum

Class: Cofactor biosynthesis. Proteins placed by automatic annotation (unreviewed entries).

Sub-pathway: pyridoxine 5'-phosphate from D-erythrose 4-phosphate
Step 3 of 5: phosphoserine transaminase (EC 2.6.1.52). Genes: serC-1 (GCM10007205_02930, A0A8J2UJK0)
  O-phospho-L-serine + 2-oxoglutarate = 3-phosphooxypyruvate + L-glutamate [RHEA:14329]
  4-(phosphooxy)-L-threonine + 2-oxoglutarate = (R)-3-hydroxy-2-oxo-4-phosphooxybutanoate + L-glutamate [RHEA:16573]
Step 4 of 5: 4-hydroxythreonine-4-phosphate dehydrogenase (EC 1.1.1.262). Genes: pdxA (GCM10007205_26100, A0A8J2UNU7)
  4-(phosphooxy)-L-threonine + NAD(+) = 3-amino-2-oxopropyl phosphate + CO2 + NADH [RHEA:32275]
Step 5 of 5: pyridoxine 5'-phosphate synthase (EC 2.6.99.2). Genes: pdxJ (GCM10007205_29140, A0A8J2XZ27)
  3-amino-2-oxopropyl phosphate + 1-deoxy-D-xylulose 5-phosphate = pyridoxine 5'-phosphate + phosphate + 2 H2O + H(+) [RHEA:15265]
